A KEGG organism pathway
Organism: Aotus nancymaae (Ma's night monkey) (Eukaryotes > Animals > Mammals > Primates)
Derived from the reference map by orthology, which does not show that the pathway is active here.

Interactions and regulation (reference wiring, genes placed by orthology)
Key: -> activation, -| inhibition, => induced expression, =| repressed expression, --- binding, -+- dissociation, ..> indirect effect, -/- lost interaction, ... state change.
Calcitriol --- VDR
VDR => SLC34A3/SLC34A1/SLC34A2; TRPV6; S100G; ATP2B3 group (ATP2B3, ATP2B4, ATP2B1, ATP2B2); SLC8A3/SLC8A2/SLC8A1
Calcium cation --- S100G
S100G -+- Calcium cation
SLC40A1 --- HEPHL1/HEPH
Fe3+ --- TF
Copper --- ATOX1

Genes
HMOX1 (105704837): heme oxygenase 1 [K00510; EC 1.14.14.18]
105726922: ferritin heavy chain-like [K00522; EC 1.16.3.1]
FXYD2 (105719467): (RefSeq) sodium\/potassium-transporting ATPase subunit gamma isoform X1 [K01538]
ATP1A2 (105715364): sodium/potassium-transporting ATPase subunit alpha [K01539; EC 7.2.2.13]
105715499: sodium/potassium-transporting ATPase subunit alpha [K01539; EC 7.2.2.13]
ATP1A1 (105721727): sodium/potassium-transporting ATPase subunit alpha [K01539; EC 7.2.2.13]
ATP1A3 (105723479): sodium/potassium-transporting ATPase subunit alpha [K01539; EC 7.2.2.13]
ATP1B3 (105706562): sodium/potassium-transporting ATPase subunit beta [K01540]
ATP1B1 (105711660): sodium/potassium-transporting ATPase subunit beta [K01540]
105717619: sodium/potassium-transporting ATPase subunit beta [K01540]
ATP1B2 (105720807): sodium/potassium-transporting ATPase subunit beta [K01540]
ATP1B4 (105733264): sodium/potassium-transporting ATPase subunit beta [K01540]
TRPV6 (105713674): transient receptor potential cation channel subfamily V member 6 [K04975]
TRPM6 (105718393): transient receptor potential cation channel subfamily M member 6 [K04981; EC 2.7.11.1]
TRPM7 (105709949): transient receptor potential cation channel subfamily M member 7 [K04982; EC 2.7.11.1]
CLCN2 (105720782): chloride channel 2 [K05011]
SLC6A19 (105732953): (RefSeq) sodium-dependent neutral amino acid transporter B(0)AT1 [K05334]
SLC8A3 (105707281): (RefSeq) sodium\/calcium exchanger 3 isoform X1 [K05849]
SLC8A2 (105713011): (RefSeq) sodium\/calcium exchanger 2 [K05849]
SLC8A1 (105716086): (RefSeq) sodium\/calcium exchanger 1 isoform X1 [K05849]
ATP2B3 (105707105): P-type Ca2+ transporter type 2B [K05850; EC 7.2.2.10]
ATP2B4 (105721922): P-type Ca2+ transporter type 2B [K05850; EC 7.2.2.10]
ATP2B1 (105728788): P-type Ca2+ transporter type 2B [K05850; EC 7.2.2.10]
ATP2B2 (105730477): P-type Ca2+ transporter type 2B [K05850; EC 7.2.2.10]
ATOX1 (105726516): copper chaperone [K07213]
105709463: plasma membrane ascorbate-dependent reductase CYBRD1 isoform X1 [K08370; EC 7.2.1.3]
VDR (105721842): vitamin D3 receptor [K08539]
SLC9A3 (105732944): (RefSeq) sodium\/hydrogen exchanger 3 [K12040]
FTL (105722726): ferritin light chain [K13625]
135274850: ferritin light chain [K13625]
SLC26A3 (105719726): (RefSeq) chloride anion exchanger [K14078]
SLC5A1 (105709937): (RefSeq) sodium\/glucose cotransporter 1 [K14158]
SLC46A1 (105715130): (RefSeq) proton-coupled folate transporter [K14613]
SLC34A3 (105712149): (RefSeq) sodium-dependent phosphate transport protein 2C isoform X1 [K14683]
SLC34A1 (105726833): (RefSeq) sodium-dependent phosphate transport protein 2A isoform X1 [K14683]
SLC34A2 (105730866): (RefSeq) sodium-dependent phosphate transport protein 2B [K14683]
SLC40A1 (105725148): (RefSeq) solute carrier family 40 member 1 isoform X2 [K14685]
SLC30A1 (105722226): (RefSeq) proton-coupled zinc antiporter SLC30A1 [K14688]
SLC26A6 (105727665): (RefSeq) solute carrier family 26 member 6 isoform X1 [K14704]
SLC26A9 (105722107): (RefSeq) solute carrier family 26 member 9 [K14706]
SLC39A4 (105731509): (RefSeq) zinc transporter ZIP4 [K14710]
S100G (105704977): protein S100-G [K14734]
HEPHL1 (105711901): hephaestin [K14735; EC 1.16.3.1]
HEPH (105722994): hephaestin [K14735; EC 1.16.3.1]
TF (105716513): transferrin [K14736]
STEAP1 (105716237): (RefSeq) STEAP1 protein [K14737; EC 1.16.1.-]
STEAP2 (105716236): (RefSeq) metalloreductase STEAP2 [K14738; EC 1.16.1.-]
ATP7A (105719609): P-type Cu+ transporter [K17686; EC 7.2.2.8]
ATP7B (105726688): P-type Cu+ transporter [K17686; EC 7.2.2.8]
SLC11A2 (105709483): (RefSeq) natural resistance-associated macrophage protein 2 isoform X1 [K21398]

This pathway is Mineral absorption - Aotus nancymaae (Ma's night monkey).
KEGG pathway anan04978
Class: Organismal Systems > Digestive system
